L-proline biosynthesis in Natronincola ferrireducens

Class: Amino-acid biosynthesis. Proteins placed by automatic annotation (unreviewed entries).

Sub-pathway: L-glutamate 5-semialdehyde from L-glutamate
Step 1 of 2: glutamate 5-kinase (EC 2.7.2.11). Genes: proB (SAMN05660472_00511, A0A1G8YDP7)
  L-glutamate + ATP = L-glutamyl 5-phosphate + ADP [RHEA:14877]
Step 2 of 2: glutamate-5-semialdehyde dehydrogenase (EC 1.2.1.41). Genes: proA (SAMN05660472_00510, A0A1G8YFF5)
  L-glutamate 5-semialdehyde + phosphate + NADP(+) = L-glutamyl 5-phosphate + NADPH + H(+) [RHEA:19541]

Sub-pathway: L-proline from L-glutamate 5-semialdehyde
Step 1 of 1: pyrroline-5-carboxylate reductase (EC 1.5.1.2). Genes: proC (SAMN05660472_00512, A0A1G8YFP4)
  L-proline + NAD(+) = (S)-1-pyrroline-5-carboxylate + NADH + 2 H(+) [RHEA:14105]
  L-proline + NADP(+) = (S)-1-pyrroline-5-carboxylate + NADPH + 2 H(+) [RHEA:14109]
